Organism: Homo sapiens

Predicted complexes listed under this subunit:
1. [this subunit], PEF1 [hu.MAP3]
2. NTRK3, [this subunit], MYADM [hu.MAP3]
3. [this subunit], FCRL1, MYADM [hu.MAP3]

Subunit: RNF43